Organism: Colobus angolensis palliatus. Proteins placed by automatic annotation (unreviewed entries).

Sub-pathway: glutathione from L-cysteine and L-glutamate
Step 1 of 2: glutamate--cysteine ligase (EC 6.3.2.2). Genes: ENSCANG00000002664.1 (A0A2K5H8T2)
  L-cysteine + L-glutamate + ATP = gamma-L-glutamyl-L-cysteine + ADP + phosphate + H(+) [RHEA:13285]
Step 2 of 2: glutathione synthase (EC 6.3.2.3). Genes: ENSCANG00000035644.1 (A0A2K5J6L6)
  gamma-L-glutamyl-L-cysteine + glycine + ATP = glutathione + ADP + phosphate + H(+) [RHEA:13557]

Not placed at a step:
Other members. Genes: ENSCANG00000041227.1 (A0A2K5K1W4)

Pathway: glutathione biosynthesis (sulfur metabolism) in Colobus angolensis palliatus.
